CTP biosynthesis via de novo pathway in Bartonella callosciuri

Class: Pyrimidine metabolism. Proteins placed by automatic annotation (unreviewed entries).

Sub-pathway: UDP from UMP (UMPK route)
Step 1 of 1: UMP kinase (EC 2.7.4.22). Genes: pyrH (HNQ69_001165, A0A840NSJ3)
  UMP + ATP = UDP + ADP [RHEA:24400]

Sub-pathway: CTP from UDP
Step 2 of 2: CTP synthase (glutamine hydrolyzing) (EC 6.3.4.2). Genes: pyrG (HNQ69_001417, A0A840NR02)
  UTP + L-glutamine + ATP + H2O = CTP + L-glutamate + ADP + phosphate + 2 H(+) [RHEA:26426]
  UTP + NH4(+) + ATP = CTP + ADP + phosphate + 2 H(+) [RHEA:16597]
  L-glutamine + H2O = L-glutamate + NH4(+) [RHEA:15889]
